Organism: Buteo japonicus. Proteins placed by automatic annotation (unreviewed entries).

Sub-pathway: (S)-3-hydroxy-3-methylglutaryl-CoA from 3-isovaleryl-CoA
Step 1 of 3: isovaleryl-CoA dehydrogenase (EC 1.3.8.4); short-chain acyl-CoA dehydrogenase (EC 1.3.8.1). Genes: ENSBJAG00000001177.1 (A0A8B9ZA02)
  3-methylbutanoyl-CoA + oxidized [electron-transfer flavoprotein] + H(+) = 3-methylbut-2-enoyl-CoA + reduced [electron-transfer flavoprotein] [RHEA:12276]
  butanoyl-CoA + oxidized [electron-transfer flavoprotein] + H(+) = (2E)-butenoyl-CoA + reduced [electron-transfer flavoprotein] [RHEA:24004]
  hexanoyl-CoA + oxidized [electron-transfer flavoprotein] + H(+) = (2E)-hexenoyl-CoA + reduced [electron-transfer flavoprotein] [RHEA:43464]
  pentanoyl-CoA + oxidized [electron-transfer flavoprotein] + H(+) = (2E)-pentenoyl-CoA + reduced [electron-transfer flavoprotein] [RHEA:43456]
Step 1 of 3: isovaleryl-CoA dehydrogenase (EC 1.3.8.4); short-chain acyl-CoA dehydrogenase (EC 1.3.8.1). Genes: ENSBJAG00000001177.1 (A0A8B9Z1J7)
  3-methylbutanoyl-CoA + oxidized [electron-transfer flavoprotein] + H(+) = 3-methylbut-2-enoyl-CoA + reduced [electron-transfer flavoprotein] [RHEA:12276]
  hexanoyl-CoA + oxidized [electron-transfer flavoprotein] + H(+) = (2E)-hexenoyl-CoA + reduced [electron-transfer flavoprotein] [RHEA:43464]
  butanoyl-CoA + oxidized [electron-transfer flavoprotein] + H(+) = (2E)-butenoyl-CoA + reduced [electron-transfer flavoprotein] [RHEA:24004]
  pentanoyl-CoA + oxidized [electron-transfer flavoprotein] + H(+) = (2E)-pentenoyl-CoA + reduced [electron-transfer flavoprotein] [RHEA:43456]
Step 1 of 3: isovaleryl-CoA dehydrogenase (EC 1.3.8.4); short-chain acyl-CoA dehydrogenase (EC 1.3.8.1). Genes: ENSBJAG00000001177.1 (A0A8B9Z554)
  3-methylbutanoyl-CoA + oxidized [electron-transfer flavoprotein] + H(+) = 3-methylbut-2-enoyl-CoA + reduced [electron-transfer flavoprotein] [RHEA:12276]
  hexanoyl-CoA + oxidized [electron-transfer flavoprotein] + H(+) = (2E)-hexenoyl-CoA + reduced [electron-transfer flavoprotein] [RHEA:43464]
  pentanoyl-CoA + oxidized [electron-transfer flavoprotein] + H(+) = (2E)-pentenoyl-CoA + reduced [electron-transfer flavoprotein] [RHEA:43456]
  butanoyl-CoA + oxidized [electron-transfer flavoprotein] + H(+) = (2E)-butenoyl-CoA + reduced [electron-transfer flavoprotein] [RHEA:24004]
Step 2 of 3: methylcrotonoyl-CoA carboxylase (EC 6.4.1.4). Genes: ENSBJAG00000002033.1 (A0A8B9Z541), ENSBJAG00000011006.1 (A0A8C0BGK4)
  3-methylbut-2-enoyl-CoA + hydrogencarbonate + ATP = 3-methyl-(2E)-glutaconyl-CoA + ADP + phosphate + H(+) [RHEA:13589]

Pathway: L-leucine degradation (amino-acid degradation) in Buteo japonicus.
